Organism: Amborella trichopoda
Source: MapMan bin assignment (PLAZA 5.0)

Genes assigned to this bin (1):
- ATR0068G032

MapMan bin: RNA biosynthesis > RNA polymerase II-dependent transcription > transcription co-activation > TFIId complex > component SPT3/TAF13
Identifier: 15.3.4.2.8
Parent bin: RNA biosynthesis > RNA polymerase II-dependent transcription > transcription co-activation > TFIId complex
